Reversal of alkylation damage by DNA dioxygenases

Organism: Mus musculus
Source: Reactome R-MMU-73943; GO: DNA alkylation repair (GO:0006307)

Inferred computationally, by protein orthology, from the curated human pathway; names of forms and residue numbers follow that pathway's proteins.

References, PMID: 12486230, 12226667, 15040447

Part of: DNA Damage Reversal

Steps:

(1) RNA demethylases demethylate N6-methyladenosine RNA
Fe2+ + N6-methyladenosine + 2OG → CH2O + CO2 + adenosine + SUCCA
Compartment: nucleoplasm
Enzyme or catalyst: RNA demethylases, oxidative RNA demethylase activity
Where:
  2OG = 2-oxoglutarate(2-)
  CH2O = formaldehyde
  SUCCA = succinate(2-)
  RNA demethylases = any of ALKBH5:Fe2+, FTO:Fe2+
  ALKBH5:Fe2+ = complex of Fe2+, ALKBH5
  FTO:Fe2+ = complex of Fe2+, FTO
References, PMID: 24616105, 23177736, 22002720, 17496892, 26788058, 24778178, 24627050, 20376003, 17434869

Participating genes (2): Alkbh5, Fto